# Protein homeostasis > autophagy > phagophore expansion > membrane shuttling > ATG9-2-18 membrane-recruiting complex > component ATG18

Organism: Brachypodium distachyon
Source: MapMan bin assignment (PLAZA 5.0)

Genes assigned to this bin (8):
LOC104582498 LOC104582373 LOC100842038 LOC100823376 LOC100831123 LOC104583220 LOC100823872 LOC112269391

Identifier: 19.3.3.5.1.3
Parent bin: Protein homeostasis > autophagy > phagophore expansion > membrane shuttling > ATG9-2-18 membrane-recruiting complex
